Organism: Daucus carota
Source: MapMan bin assignment (PLAZA 5.0)

Genes assigned to this bin (3):
- DCAR_005415
- DCAR_029360
- DCAR_025272

MapMan bin: Protein modification > cysteine disulfide formation > endoplasmic reticulum > protein disulfide isomerase (PDI-S)
Identifier: 18.12.1.6
Parent bin: Protein modification > cysteine disulfide formation > endoplasmic reticulum
